A KEGG organism pathway
Organism: Nyctereutes procyonoides (raccoon dog) (Eukaryotes > Animals > Mammals > Carnivora)
Derived from the reference map by orthology, which does not show that the pathway is active here.

## Interactions and regulation (reference wiring, genes placed by orthology)
* Key: -> activation, -| inhibition, => induced expression, =| repressed expression, --- binding, -+- dissociation, ..> indirect effect, -/- lost interaction, ... state change.
* CDH1/129496858 [CDH1] -> CTNNB1
* CTNNB1 is linked to CTNNA1/CTNNA3/CTNNA2 and ARHGAP10 (relation type not given)
* ARHGAP10 -> ACTG1/ACTB
* CBL ubiquitinates MET
* MET phosphorylates GAB1
* GAB1 -> PIK3R1 group (PIK3R1, PIK3R3, PIK3R2, PIK3CD, PIK3CA, PIK3CB); CRKL/CRK
* PIK3R1 group -> CDC42/129520729 [CDC42]
* CDC42/129520729 [CDC42] -> WASL
* WASL -> ACTR2 group (ACTR2, ACTR3, ACTR3B, ARPC5, ARPC5L, ARPC4, ARPC3, ARPC1A, ARPC1B, ARPC2, 129513049 [ARPC5])
* ACTR2 group -> ACTG1/ACTB
* CRKL/CRK -> DOCK1
* DOCK1 -> RAC1
* RAC1 -> WASF1/WASF2
* WASF1/WASF2 -> ACTR2 group
* SRC -> CTTN/HCLS1; PTK2
* CTTN/HCLS1 -> DNM3/DNM1/DNM2
* PTK2 -> BCAR1
* BCAR1 phosphorylates PXN
* PXN -> ACTG1/ACTB
* FN1 -> ITGA5/ITGB1
* ITGA5/ITGB1 -> ILK
* ILK phosphorylates PXN
* ARHGEF26 -> RHOG/129518876 [RHOG]
* RHOG/129518876 [RHOG] -> ELMO1/ELMO2/ELMO3
* ELMO1/ELMO2/ELMO3 -> DOCK1
* RHOA -> ACTG1/ACTB
* VCL -> ACTG1/ACTB

## Genes
* PIK3CD (129496789): phosphatidylinositol 4,5-bisphosphate 3-kinase catalytic subunit delta isoform isoform X1 [K00922; EC 2.7.1.153]
* PIK3CA (129498637): phosphatidylinositol 4,5-bisphosphate 3-kinase catalytic subunit alpha isoform [K00922; EC 2.7.1.153]
* PIK3CB (129507069): phosphatidylinositol 4,5-bisphosphate 3-kinase catalytic subunit beta isoform [K00922; EC 2.7.1.153]
* DNM3 (129505894): dynamin-3 isoform X1 [K01528; EC 3.6.5.5]
* DNM1 (129510632): dynamin-1 isoform X1 [K01528; EC 3.6.5.5]
* CTNNB1 (129506984): catenin beta-1 [K02105]
* PIK3R1 (129513452): phosphatidylinositol 3-kinase regulatory subunit alpha isoform X1 [K02649]
* PIK3R3 (129520803): phosphatidylinositol 3-kinase regulatory subunit gamma isoform X1 [K02649]
* PIK3R2 (129522073): phosphatidylinositol 3-kinase regulatory subunit beta [K02649]
* RAC1 (129519689): ras-related C3 botulinum toxin substrate 1 isoform X1 [K04392]
* CDC42 (129514007): cell division control protein 42 homolog isoform X1 [K04393]
* 129520729: cell division control protein 42 homolog [K04393]
* CRKL (129508118): crk-like protein [K04438]
* CRK (129513703): adapter molecule crk isoform X1 [K04438]
* RHOA (129521354): transforming protein RhoA [K04513]
* CLTA (129494992): clathrin light chain A isoform X1 [K04644]
* CLTB (129509835): clathrin light chain B isoform X1 [K04645]
* CLTCL1 (129508032): clathrin heavy chain 2 isoform X1 [K04646]
* CLTC (129510931): clathrin heavy chain 1 [K04646]
* CBL (129497161): E3 ubiquitin-protein ligase CBL [K04707; EC 2.3.2.27]
* MET (129502777): LOW QUALITY PROTEIN: hepatocyte growth factor receptor [K05099; EC 2.7.10.1]
* CDH1 (129496751): cadherin-1 [K05689]
* 129496858: cadherin-1-like [K05689]
* CTNNA1 (129494741): catenin alpha-1 [K05691]
* CTNNA3 (129499209): catenin alpha-3 isoform X1 [K05691]
* CTNNA2 (129501541): catenin alpha-2 [K05691]
* ACTG1 (129508542): actin, cytoplasmic 2 [K05692]
* ACTB (129519522): actin, cytoplasmic 1 [K05692]
* VCL (129509543): vinculin isoform X1 [K05700]
* SRC (129494438): proto-oncogene tyrosine-protein kinase Src [K05704; EC 2.7.10.2]
* FN1 (129522717): fibronectin isoform X1 [K05717]
* ITGB1 (129499050): integrin beta-1 [K05719]
* PTK2 (129502645): focal adhesion kinase 1 isoform X1 [K05725; EC 2.7.10.2]
* BCAR1 (129497226): breast cancer anti-estrogen resistance protein 1 isoform X1 [K05726]
* WASF2 (129513675): actin-binding protein WASF2 [K05748]
* WASF1 (129512937): actin-binding protein WASF1 isoform X1 [K05753]
* ARPC5 (129506046): actin-related protein 2/3 complex subunit 5 [K05754]
* 129513049: actin-related protein 2/3 complex subunit 5-like protein [K05754]
* ARPC5L (129516354): actin-related protein 2/3 complex subunit 5-like protein [K05754]
* ARPC4 (129522295): actin-related protein 2/3 complex subunit 4 [K05755]
* ARPC3 (129508098): actin-related protein 2/3 complex subunit 3 [K05756]
* ARPC1A (129519746): actin-related protein 2/3 complex subunit 1A [K05757]
* ARPC1B (129520087): actin-related protein 2/3 complex subunit 1B [K05757]
* ARPC2 (129522943): actin-related protein 2/3 complex subunit 2 [K05758]
* PXN (129507741): paxillin isoform X1 [K05760]
* CTTN (129500293): src substrate cortactin isoform X1 [K06106]
* HCLS1 (129503798): hematopoietic lineage cell-specific protein [K06106]
* ILK (129504791): integrin-linked protein kinase [K06272; EC 2.7.11.1]
* CAV1 (129502794): caveolin-1 [K06278]
* SHC1 (129508769): SHC-transforming protein 1 isoform X1 [K06279]
* ITGA5 (129517324): integrin alpha-5 [K06484]
* RHOG (129506664): rho-related GTP-binding protein RhoG [K07863]
* 129518876: Ras homolog gene family, member G [K07863]
* GAB1 (129504382): GRB2-associated-binding protein 1 isoform X1 [K09593]
* ELMO1 (129502894): engulfment and cell motility protein 1 isoform X1 [K12366]
* CAV2 (129502967): caveolin-2 isoform X1 [K12958]
* CAV3 (129521986): caveolin-3 [K12959]
* DOCK1 (129523421): LOW QUALITY PROTEIN: dedicator of cytokinesis protein 1 [K13708]
* MAD2L2 (129513382): mitotic spindle assembly checkpoint protein MAD2B [K13728]
* ARHGAP10 (129516840): LOW QUALITY PROTEIN: rho GTPase-activating protein 10 [K13736]
* SEPTIN1 (129520048): septin-1 isoform X1 [K13737]
* CD2AP (129512823): CD2-associated protein isoform X1 [K13738]
* ARHGEF26 (129506980): rho guanine nucleotide exchange factor 26 [K13744]
* SEPTIN9 (129506285): septin-9 isoform X1 [K16938]
* SEPTIN3 (129512003): neuronal-specific septin-3 isoform X1 [K16938]
* SEPTIN12 (129519841): septin-12 [K16938]
* SEPTIN8 (129494815): septin-8 isoform X1 [K16939]
* SEPTIN11 (129501784): septin-11 isoform X1 [K16939]
* SEPTIN6 (129518516): septin-6 isoform X1 [K16939]
* 129503307: LOW QUALITY PROTEIN: septin-2-like [K16942]
* SEPTIN2 (129523294): septin-2 [K16942]
* ACTR2 (129511728): actin-related protein 2 [K17260]
* SHC2 (129522289): SHC-transforming protein 2 [K17447]
* SHC3 (129500459): SHC-transforming protein 3 isoform X1 [K17448]
* SHC4 (129506392): SHC-transforming protein 4 [K17449]
* ACTR3 (129503998): actin-related protein 3 [K18584]
* ACTR3B (129515891): actin-related protein 3B isoform X1 [K18584]
* ELMO2 (129495287): engulfment and cell motility protein 2 [K18985]
* ELMO3 (129497100): engulfment and cell motility protein 3 [K19241]
* DNM2 (129521301): dynamin-2 isoform X1 [K23484; EC 3.6.5.5]
* WASL (129498101): actin nucleation-promoting factor WASL isoform X1 [K23612]

This pathway is Bacterial invasion of epithelial cells - Nyctereutes procyonoides (raccoon dog).
KEGG pathway npo05100
Class: Human Diseases > Infectious disease: bacterial

Many pathogenic bacteria can invade phagocytic and non-phagocytic cells and colonize them intracellularly, then become disseminated to other cells. Invasive bacteria induce their own uptake by non-phagocytic host cells (e.g. epithelial cells) using two mechanisms referred to as zipper model and trigger model. Listeria, Staphylococcus, Streptococcus, and Yersinia are examples of bacteria that enter using the zipper model. These bacteria express proteins on their surfaces that interact with cellular receptors, initiating signalling cascades that result in close apposition of the cellular membrane around the entering bacteria. Shigella and Salmonella are the examples of bacteria entering cells using the trigger model. These bacteria use type III secretion systems to inject protein effectors that interact with the actin cytoskeleton.
